# Carbon fixation in photosynthetic organisms - Cryobacterium sp. LW097
KEGG pathway cry00710
Organism: Cryobacterium sp. LW097 (Prokaryotes > Bacteria > Actinomycetota > Cryobacterium)
Genes are placed on KEGG's reference pathway by orthology. The organism may not use every step.
Class: Metabolism > Energy metabolism

Reductive pentose phosphate cycle (Calvin cycle) (module M00165, partly present)
(1) CO2 + D-Ribulose 1,5-bisphosphate => 3-Phospho-D-glycerate. Reaction R00024. No gene is listed for this step.
(2) 3-Phospho-D-glycerate => 3-Phospho-D-glyceroyl phosphate. ATP + 3-Phospho-D-glycerate <=> ADP + 3-Phospho-D-glyceroyl phosphate (R01512, EC 2.7.2.3). Catalysed by phosphoglycerate kinase: pgk (B7495_08840).
(3) 3-Phospho-D-glyceroyl phosphate => D-Glyceraldehyde 3-phosphate. D-Glyceraldehyde 3-phosphate + Orthophosphate + NAD+ <=> 3-Phospho-D-glyceroyl phosphate + NADH + H+ (R01061, EC 1.2.1.12). Catalysed by glyceraldehyde 3-phosphate dehydrogenase (phosphorylating): gap (B7495_08845).
(4) D-Glyceraldehyde 3-phosphate <=> Glycerone phosphate (R01015, EC 5.3.1.1). Catalysed by triosephosphate isomerase (TIM): B7495_08835.
(5) D-Glyceraldehyde 3-phosphate + Glycerone phosphate => D-Fructose 1,6-bisphosphate. D-Fructose 1,6-bisphosphate <=> Glycerone phosphate + D-Glyceraldehyde 3-phosphate (R01068, EC 4.1.2.13). Catalysed by fructose-bisphosphate aldolase, class II: B7495_11560.
(6) D-Fructose 1,6-bisphosphate => D-Fructose 6-phosphate. D-Fructose 1,6-bisphosphate + H2O <=> D-Fructose 6-phosphate + Orthophosphate (R00762, EC 3.1.3.11). Catalysed by fructose-1,6-bisphosphatase II: glpX (B7495_09315), glpX (B7495_11555).
(7) D-Fructose 6-phosphate + D-Glyceraldehyde 3-phosphate <=> D-Erythrose 4-phosphate + D-Xylulose 5-phosphate (R01067, EC 2.2.1.1). Catalysed by transketolase: B7495_08795, tkt (B7495_12615).
(8) D-Erythrose 4-phosphate + Glycerone phosphate => Sedoheptulose 1,7-bisphosphate. Sedoheptulose 1,7-bisphosphate <=> Glycerone phosphate + D-Erythrose 4-phosphate (R01829, EC 4.1.2.13). Catalysed by fructose-bisphosphate aldolase, class II: B7495_11560.
(9) From the product of step 7: D-Erythrose 4-phosphate + D-Fructose 6-phosphate => Sedoheptulose 7-phosphate + D-Glyceraldehyde 3-phosphate. Sedoheptulose 7-phosphate + D-Glyceraldehyde 3-phosphate <=> D-Erythrose 4-phosphate + D-Fructose 6-phosphate (R08575, EC 2.2.1.2). Catalysed by transaldolase: tal (B7495_08800).
(10) From the product of step 8: Sedoheptulose 1,7-bisphosphate => Sedoheptulose 7-phosphate. Reaction R01845. No gene is listed for this step.
(11) Sedoheptulose 7-phosphate + D-Glyceraldehyde 3-phosphate <=> D-Ribose 5-phosphate + D-Xylulose 5-phosphate (R01641, EC 2.2.1.1). Catalysed by transketolase: B7495_08795, tkt.
(12) D-Ribose 5-phosphate <=> D-Ribulose 5-phosphate (R01056, EC 5.3.1.6). Catalysed by ribose 5-phosphate isomerase B: B7495_09800.
(13) From the product of step 11: D-Xylulose 5-phosphate => D-Ribulose 5-phosphate. D-Ribulose 5-phosphate <=> D-Xylulose 5-phosphate (R01529, EC 5.1.3.1). Catalysed by ribulose-phosphate 3-epimerase: rpe (B7495_08990).
(14) D-Ribulose 5-phosphate => D-Ribulose 1,5-bisphosphate. Reaction R01523. No gene is listed for this step.

Further reactions
  Oxaloacetate => (S)-Malate. (S)-Malate + NAD+ <=> Oxaloacetate + NADH + H+ (R00342, EC 1.1.1.37). Catalysed by malate dehydrogenase: B7495_04120.
